A KEGG organism pathway
Organism: Podospora pseudoanserina (Eukaryotes > Fungi > Ascomycetes > Sordariomycetes)
Derived from the reference map by orthology, which does not show that the pathway is active here.

Reaction sequence 1 (genes listed for only part of it):
(1) CO2 + D-Ribulose 1,5-bisphosphate => 3-Phospho-D-glycerate. Reaction R00024. No gene is listed for this step.
(2) 3-Phospho-D-glycerate => 3-Phospho-D-glyceroyl phosphate. ATP + 3-Phospho-D-glycerate <=> ADP + 3-Phospho-D-glyceroyl phosphate (R01512, EC 2.7.2.3). Catalysed by phosphoglycerate kinase: PGK1 (QC764_610610).
(3) 3-Phospho-D-glyceroyl phosphate => D-Glyceraldehyde 3-phosphate. D-Glyceraldehyde 3-phosphate + Orthophosphate + NAD+ <=> 3-Phospho-D-glyceroyl phosphate + NADH + H+ (R01061, EC 1.2.1.12). Catalysed by glyceraldehyde 3-phosphate dehydrogenase (phosphorylating): QC764_305110.
(4) D-Glyceraldehyde 3-phosphate <=> Glycerone phosphate (R01015, EC 5.3.1.1). Catalysed by triosephosphate isomerase (TIM): TPI1 (QC764_707820), QC764_601030.
(5) D-Glyceraldehyde 3-phosphate + Glycerone phosphate => D-Fructose 1,6-bisphosphate. D-Fructose 1,6-bisphosphate <=> Glycerone phosphate + D-Glyceraldehyde 3-phosphate (R01068, EC 4.1.2.13). Catalysed by fructose-bisphosphate aldolase, class II: FBA1 (QC764_000710), QC764_601000.
(6) D-Fructose 1,6-bisphosphate => D-Fructose 6-phosphate. D-Fructose 1,6-bisphosphate + H2O <=> D-Fructose 6-phosphate + Orthophosphate (R00762, EC 3.1.3.11). Catalysed by fructose-1,6-bisphosphatase I: FBP1 (QC764_409360).
(7) D-Fructose 6-phosphate + D-Glyceraldehyde 3-phosphate <=> D-Erythrose 4-phosphate + D-Xylulose 5-phosphate (R01067, EC 2.2.1.1). Catalysed by transketolase: TKL1 (QC764_202940).
(8) D-Erythrose 4-phosphate + Glycerone phosphate => Sedoheptulose 1,7-bisphosphate. Sedoheptulose 1,7-bisphosphate <=> Glycerone phosphate + D-Erythrose 4-phosphate (R01829, EC 4.1.2.13). Catalysed by fructose-bisphosphate aldolase, class II: FBA1, QC764_601000.
(9) From the product of step 7: D-Erythrose 4-phosphate + D-Fructose 6-phosphate => Sedoheptulose 7-phosphate + D-Glyceraldehyde 3-phosphate. Sedoheptulose 7-phosphate + D-Glyceraldehyde 3-phosphate <=> D-Erythrose 4-phosphate + D-Fructose 6-phosphate (R08575, EC 2.2.1.2). Catalysed by transaldolase: TAL1 (QC764_117420).
(10) From the product of step 8: Sedoheptulose 1,7-bisphosphate => Sedoheptulose 7-phosphate. Sedoheptulose 1,7-bisphosphate + H2O <=> Sedoheptulose 7-phosphate + Orthophosphate (R01845, EC 3.1.3.37). Catalysed by sedoheptulose-bisphosphatase: QC764_606910.
(11) Sedoheptulose 7-phosphate + D-Glyceraldehyde 3-phosphate <=> D-Ribose 5-phosphate + D-Xylulose 5-phosphate (R01641, EC 2.2.1.1). Catalysed by transketolase: TKL1.
(12) D-Ribose 5-phosphate <=> D-Ribulose 5-phosphate (R01056, EC 5.3.1.6). Catalysed by ribose 5-phosphate isomerase A: RKI1 (QC764_302460); ribose 5-phosphate isomerase B: QC764_601020.
(13) From the product of step 11: D-Xylulose 5-phosphate => D-Ribulose 5-phosphate. D-Ribulose 5-phosphate <=> D-Xylulose 5-phosphate (R01529, EC 5.1.3.1). Catalysed by ribulose-phosphate 3-epimerase: RPE1 (QC764_118640).
(14) D-Ribulose 5-phosphate => D-Ribulose 1,5-bisphosphate. Reaction R01523. No gene is listed for this step.

Reaction sequence 2 (genes listed for only part of it):
(1) Phosphoenolpyruvate => Oxaloacetate. Reaction R00345. No gene is listed for this step.
(2) Oxaloacetate <=> L-Aspartate. L-Aspartate + 2-Oxoglutarate <=> Oxaloacetate + L-Glutamate (R00355, EC 2.6.1.1). Catalysed by aspartate aminotransferase, cytoplasmic: aat2 (QC764_301780); aspartate aminotransferase, mitochondrial: AAT1 (QC764_311290).
(3) L-Aspartate <=> Oxaloacetate. Reaction R00355 (aat2, AAT1), as in step 2 of reaction sequence 2.
(4) Oxaloacetate => Phosphoenolpyruvate. ATP + Oxaloacetate <=> ADP + Phosphoenolpyruvate + CO2 (R00341, EC 4.1.1.49). Catalysed by phosphoenolpyruvate carboxykinase (ATP): PCK1 (QC764_403160).

Further reactions:
  Oxaloacetate => (S)-Malate. (S)-Malate + NAD+ <=> Oxaloacetate + NADH + H+ (R00342, EC 1.1.1.37). Catalysed by malate dehydrogenase: QC764_710620, MDH1 (QC764_302600).
  Pyruvate <=> L-Alanine. L-Alanine + 2-Oxoglutarate <=> Pyruvate + L-Glutamate (R00258, EC 2.6.1.2). Catalysed by alanine transaminase: ALT1 (QC764_406720).
  (S)-Malate <=> Pyruvate + CO2. (S)-Malate + NADP+ <=> Pyruvate + CO2 + NADPH + H+ (R00216, EC 1.1.1.40). Catalysed by malate dehydrogenase (oxaloacetate-decarboxylating)(NADP+): QC764_211120.

Name of this pathway: Carbon fixation in photosynthetic organisms - Podospora pseudoanserina
KEGG pathway ppsa00710
Class: Metabolism > Energy metabolism
